Organism: Sporisorium reilianum SRZ2. Proteins placed by automatic annotation (unreviewed entries).

Other members. Genes: sr16008 (E6ZQP8)

Pathway: iron-sulfur cluster biosynthesis (cofactor biosynthesis) in Sporisorium reilianum SRZ2.
